GDP-L-fucose biosynthesis via de novo pathway in Helicobacter acinonychis str. Sheeba

Class: Nucleotide-sugar biosynthesis. Proteins placed by automatic annotation (unreviewed entries).

Sub-pathway: GDP-L-fucose from GDP-alpha-D-mannose
Step 2 of 2: GDP-L-fucose synthase (EC 1.1.1.271). Genes: wbcJ (Hac_0057, Q17ZK7)
  GDP-beta-L-fucose + NADP(+) = GDP-4-dehydro-alpha-D-rhamnose + NADPH + H(+) [RHEA:18885]
